Methylamine degradation in Alkalimonas amylolytica

Class: One-carbon metabolism. Proteins placed by automatic annotation (unreviewed entries).

Other members. Genes: SAMN04488051_106137 (A0A1H4E0H9)
